Organism: Niallia endozanthoxylica. Proteins placed by automatic annotation (unreviewed entries).

Sub-pathway: (S)-malate from fumarate
Step 1 of 1: fumarate hydratase (EC 4.2.1.2). Genes: fumC (F4V44_02475, A0A5J5I8A0)
  (S)-malate = fumarate + H2O [RHEA:12460]

Sub-pathway: oxaloacetate from (S)-malate (quinone route)
Step 1 of 1: malate dehydrogenase (quinone) (EC 1.1.5.4). Genes: mqo (F4V44_19510, A0A5J5HG45)
  (S)-malate + a quinone = a quinol + oxaloacetate [RHEA:46012]

Sub-pathway: isocitrate from oxaloacetate
Step 1 of 2: citrate synthase (unknown stereospecificity) (EC 2.3.3.16); citrate (Si)-synthase (EC 2.3.3.1). Genes: mmgD (F4V44_26460, A0A5J5GTY1), F4V44_11535 (A0A5J5HQW6), citZ (F4V44_06330, A0A5J5HXA0), citZ (F4V44_01310, A0A5J5I5A3)
  oxaloacetate + acetyl-CoA + H2O = citrate + CoA + H(+) [RHEA:16845]
Step 2 of 2: aconitate hydratase (EC 4.2.1.3). Genes: acnA (F4V44_13040, A0A5J5HP51), acnA (F4V44_01150, A0A5J5I789)
  citrate = D-threo-isocitrate [RHEA:10336]

Sub-pathway: succinate from succinyl-CoA (ligase route)
Step 1 of 1: succinate--CoA ligase (ADP-forming) (EC 6.2.1.5); succinate--CoA ligase (GDP-forming) (EC 6.2.1.4). Genes: sucD (F4V44_08370, A0A5J5HTI2), sucC (F4V44_08375, A0A5J5HUN3)
  succinate + ATP + CoA = succinyl-CoA + ADP + phosphate [RHEA:17661]
  GTP + succinate + CoA = succinyl-CoA + GDP + phosphate [RHEA:22120]

Pathway: tricarboxylic acid cycle (carbohydrate metabolism) in Niallia endozanthoxylica.
